Glycerol degradation via glycerol kinase pathway in Humibacter ginsenosidimutans

Class: Polyol metabolism. Proteins placed by automatic annotation (unreviewed entries).

Sub-pathway: sn-glycerol 3-phosphate from glycerol
Step 1 of 1: glycerol kinase (EC 2.7.1.30). Genes: glpK (FPZ11_13085, A0A5B8M804)
  glycerol + ATP = sn-glycerol 3-phosphate + ADP + H(+) [RHEA:21644]
